L-phenylalanine degradation in Fistulina hepatica ATCC 64428

Class: Amino-acid degradation. Proteins placed by automatic annotation (unreviewed entries).

Other members. Genes: FISHEDRAFT_42663 (A0A0D7ACP6)
